One subsystem of fwgem Scytosiphon promiscuus MALE, a genome-scale metabolic model of Scytosiphon promiscuus: 4 reactions and 31 genes.

1. phytol dehydrogenase
   phytol + NAD+ => phytenal + NADH + H+  (cytosol)
   Genes: (S_promiscuus_M_contig21_6269_1 and S_promiscuus_M_contig21_6257_1) or (S_promiscuus_M_contig77_17783_1) or (S_promiscuus_M_contig21_5998_1 and S_promiscuus_M_contig21_5997_1 and S_promiscuus_M_contig49_14225_1 and S_promiscuus_M_contig49_14229_1) or (S_promiscuus_M_contig27_8060_1) or (S_promiscuus_M_contig21_6269_1) or (S_promiscuus_M_contig21_6257_1) or (S_promiscuus_M_contig14_2751_1) or (S_promiscuus_M_contig23_6694_1)

2. RXN66-479
   phytenal + NAD+ + H2O => phytenate + NADH + 2 H+  (cytosol)
   Genes: (S_promiscuus_M_contig10_905_1) or (S_promiscuus_M_contig45_13699_1 and S_promiscuus_M_contig16_3464_1) or (S_promiscuus_M_contig16_3464_1) or (S_promiscuus_M_contig40_12833_1) or (S_promiscuus_M_contig52_15293_1) or (S_promiscuus_M_contig45_13699_1) or (S_promiscuus_M_contig42_13169_1)

3. phytenoyl-CoA synthetase
   phytenate + ATP + CoA => phytenoyl-CoA + AMP + diphosphate  (cytosol)
   Genes: (S_promiscuus_M_contig10_925_1) or (S_promiscuus_M_contig36_11126_1) or (S_promiscuus_M_contig27_7964_1 and S_promiscuus_M_contig27_7974_1) or (S_promiscuus_M_contig45_13593_1) or (S_promiscuus_M_contig8_17832_1) or (S_promiscuus_M_contig42_13143_1) or (S_promiscuus_M_contig27_7974_1) or (S_promiscuus_M_contig48_13993_1) or (S_promiscuus_M_contig19_4516_1) or (S_promiscuus_M_contig27_7964_1)

4. RXN66-482
   phytenoyl-CoA + NADPH + H+ => phytanoyl-CoA + NADP+  (cytosol)
   Genes: (S_promiscuus_M_contig26_7769_1) or (S_promiscuus_M_contig4_12420_1) or (S_promiscuus_M_contig53_15366_1) or (S_promiscuus_M_contig25_7473_1) or (S_promiscuus_M_contig42_13161_1) or (S_promiscuus_M_contig25_7287_1)

Subsystem: phytol degradation